# Cell wall organisation > lignin

Organism: Quercus lobata
Source: MapMan bin assignment (PLAZA 5.0)

Cell wall organisation > lignin > monolignol biosynthesis (28):
- LOC115977432 (NADPH--cytochrome P450 reductase 2-like)
- QL11p046036
- LOC115995011 (caffeoyl-CoA O-methyltransferase-like)
- QL03p051227
- OMT1 (O-methyltransferase 1)
- LOC115960695 (caffeic acid 3-O-methyltransferase-like)
- QL03p053598
- QL02p063376
- ATR1 (P450 reductase 1)
- HCT (hydroxycinnamoyl-CoA shikimate/quinate hydroxycinnamoyl transferase)
- LOC115968738 (probable cinnamyl alcohol dehydrogenase)
- LYSOPL2 (lysophospholipase 2)
- CYP98A3 (cytochrome P450, family 98, subfamily A, polypeptide 3)
- QL11p046055
- LOC115976162 (probable caffeoyl-CoA O-methyltransferase At4g26220)
- LOC115968823 (caffeoyl-CoA O-methyltransferase)
- QL02p063419
- LOC115976158 (probable caffeoyl-CoA O-methyltransferase At4g26220)
- MSBP1 (membrane steroid binding protein 1)
- MAPR2 (membrane-associated progesterone binding protein 2)
- QL10p016571
- QL02p063382
- LOC115976161 (probable caffeoyl-CoA O-methyltransferase At4g26220)
- CCR2 (cinnamoyl coa reductase)
- LOC115951258 (membrane steroid-binding protein 2-like)
- LOC115995236 (cytochrome P450 84A1-like)
- QL02p063392
- QL02p063425

Cell wall organisation > lignin > monolignol conjugation and polymerization (17):
LOC115950942, LOC115951188, LOC115951500, LOC115951579, LOC115953593, LOC115954236, LOC115955090, LOC115970012, LOC115971951, LOC115974404, LOC115977912, LOC115979829, LOC115985253, LOC115986586, LOC115986822, LOC115994083, QL01p037991

Cell wall organisation > lignin > monolignol glycosylation and deglycosylation (4):
- LOC115993013 (beta-glucosidase 46-like)
- LOC115993015 (beta-glucosidase 46-like)
- LOC115954844 (beta-glucosidase 18-like)
- LOC115988606 (beta-glucosidase 45-like)

Identifier: 21.6
Parent bin: Cell wall organisation
Child terms with annotated genes: Cell wall organisation > lignin > monolignol biosynthesis (28); Cell wall organisation > lignin > monolignol conjugation and polymerization (17); Cell wall organisation > lignin > monolignol glycosylation and deglycosylation (4)
